# Lysine degradation - Corynebacterium jamesii
KEGG pathway cjam00310
Organism: Corynebacterium jamesii (Prokaryotes > Bacteria > Actinomycetota > Corynebacterium)
Genes are placed on KEGG's reference pathway by orthology. The organism may not use every step.
Only part of this genome's gene assignments is listed here.
Class: Metabolism > Amino acid metabolism

Reactions:
Enzyme N6-(dihydrolipoyl)lysine => Enzyme N6-(lipoyl)lysine. Enzyme N6-(dihydrolipoyl)lysine + NAD+ <=> Enzyme N6-(lipoyl)lysine + NADH + H+ (R07618, EC 1.8.1.4). Catalysed by dihydrolipoyl dehydrogenase: lpdA (ACKFRT_09420).
